Organism: Oropetium thomaeum
Source: MapMan bin assignment (PLAZA 5.0)

Oxidoreductase acting on CH-OH group of donor (56):
Ot_Chr4_g00307 Ot_Chr1_g19245 Ot_Chr3_g09860 Ot_Chr1_gn31567 Ot_Chr9_g13868 Ot_Chr4_g00636 Ot_Chr6_g01666 Ot_Chr1_gn30937 Ot_Chr6_gn36803 Ot_Chr6_g12201 Ot_Chr9_g23156 Ot_Chr6_g12063 Ot_Chr1_gn30657 Ot_Chr9_g13984 Ot_Chr2_gn32915 Ot_Chr1_g21037 Ot_Chr6_gn36802 Ot_Chr2_gn33110 Ot_Chr6_g12197 Ot_Chr4_gn35114 Ot_Chr5_g03870 Ot_Chr3_g12777 Ot_Chr4_g00306 Ot_Chr6_gn36804 Ot_Chr6_g20770
Ot_Chr6_gn37159 Ot_Chr1_g24610 Ot_Chr6_gn36927 Ot_Chr7_g10571 Ot_Chr6_gn36928 Ot_Chr5_g03827 Ot_Chr6_g11996 Ot_Chr5_g03311 Ot_Chr1_g19005 Ot_Chr6_g08907 Ot_Chr6_g08908 Ot_Chr2_g06017 Ot_Chr6_gn36926 Ot_Chr3_g09854 Ot_Chr6_gn37305 Ot_Chr4_g00824 Ot_Chr7_gn37963 Ot_Chr6_g08909 Ot_Chr2_g17674 Ot_Chr6_g24341 Ot_Chr1_gn31626 Ot_Chr5_g04904 Ot_Chr3_g10066 Ot_Chr6_g12199 Ot_Chr2_g16022
Ot_Chr6_g26173 Ot_Chr6_gn37161 Ot_Chr6_gn37306 Ot_Chr3_g19492 Ot_Chr3_g11749 Ot_Chr3_g12450

Oxidoreductase acting on diphenol or related substance as donor (26):
Ot_Chr3_g12797, Ot_Chr6_g01378, Ot_Chr2_gn32825, Ot_Chr7_g13442, Ot_Chr1_g11110, Ot_Chr3_g18745, Ot_Chr1_g09357, Ot_Chr2_g17597, Ot_Chr10_g16861, Ot_Chr1_g04216, Ot_Chr2_g17598, Ot_Un1_gn40765, Ot_Chr2_g05917, Ot_Chr7_g22430, Ot_Chr3_g18677, Ot_Chr3_g12798, Ot_Chr2_g15581, Ot_Chr2_gn32892, Ot_Chr2_g10614, Ot_Chr3_gn34278, Ot_Chr3_gn34036, Ot_Chr3_g06993, Ot_Chr4_g01043, Ot_Chr4_gn34982, Ot_Chr9_g23385,
Ot_Chr5_g03364

Oxidoreductase acting on single donor with incorporation of molecular oxygen (3):
Ot_Chr5_gn36440 Ot_Chr4_g08101 Ot_Chr4_gn35488

Oxidoreductase acting on paired donor with incorporation or reduction of molecular oxygen (188):
Ot_Chr10_g16951, Ot_Chr10_g16980, Ot_Chr10_g18113, Ot_Chr10_g24067, Ot_Chr10_gn30000, Ot_Chr10_gn30311, Ot_Chr10_gn30328, Ot_Chr1_g02656, Ot_Chr1_g02819, Ot_Chr1_g04671, Ot_Chr1_g04706, Ot_Chr1_g11234, Ot_Chr1_g14133, Ot_Chr1_g14134, Ot_Chr1_g20011, Ot_Chr1_g20012, Ot_Chr1_g20013, Ot_Chr1_g21611, Ot_Chr1_g21662, Ot_Chr1_g25730, Ot_Chr1_g25731, Ot_Chr1_gn30523, Ot_Chr1_gn30534, Ot_Chr1_gn30547, Ot_Chr1_gn30693,
Ot_Chr1_gn30703, Ot_Chr1_gn30729, Ot_Chr1_gn30731, Ot_Chr1_gn30884, Ot_Chr1_gn30885, Ot_Chr1_gn30917, Ot_Chr1_gn31072, Ot_Chr1_gn31120, Ot_Chr1_gn31152, Ot_Chr1_gn31158, Ot_Chr1_gn31325, Ot_Chr1_gn31326, Ot_Chr1_gn31327, Ot_Chr1_gn31328, Ot_Chr1_gn31525, Ot_Chr1_gn31655, Ot_Chr1_gn31674, Ot_Chr1_gn31705, Ot_Chr1_gn31869, Ot_Chr2_g05683, Ot_Chr2_g05775, Ot_Chr2_g06029, Ot_Chr2_g15572, Ot_Chr2_g15799, Ot_Chr2_g15995,
Ot_Chr2_g16166, Ot_Chr2_g16208, Ot_Chr2_g17350, Ot_Chr2_gn32084, Ot_Chr2_gn32091, Ot_Chr2_gn32315, Ot_Chr2_gn32463, Ot_Chr2_gn32533, Ot_Chr2_gn32534, Ot_Chr2_gn32555, Ot_Chr2_gn32586, Ot_Chr2_gn32587, Ot_Chr2_gn32605, Ot_Chr2_gn32742, Ot_Chr2_gn32880, Ot_Chr2_gn33035, Ot_Chr2_gn33041, Ot_Chr2_gn33045, Ot_Chr2_gn33219, Ot_Chr3_g07355, Ot_Chr3_g09789, Ot_Chr3_g09955, Ot_Chr3_g11485, Ot_Chr3_g11866, Ot_Chr3_g11867,
Ot_Chr3_g12833, Ot_Chr3_g18701, Ot_Chr3_g18783, Ot_Chr3_g19535, Ot_Chr3_g19536, Ot_Chr3_g19539, Ot_Chr3_g25047, Ot_Chr3_g25474, Ot_Chr3_gn33589, Ot_Chr3_gn33590, Ot_Chr3_gn33663, Ot_Chr3_gn33664, Ot_Chr3_gn33729, Ot_Chr3_gn33732, Ot_Chr3_gn33914, Ot_Chr3_gn33956, Ot_Chr3_gn34214, Ot_Chr3_gn34354, Ot_Chr3_gn34676, Ot_Chr4_g00025, Ot_Chr4_g00545, Ot_Chr4_g00945, Ot_Chr4_g00991, Ot_Chr4_g08460, Ot_Chr4_g19611,
Ot_Chr4_g19664, Ot_Chr4_g21290, Ot_Chr4_g22662, Ot_Chr4_g23585, Ot_Chr4_g24836, Ot_Chr4_gn34802, Ot_Chr4_gn34876, Ot_Chr4_gn34954, Ot_Chr4_gn34958, Ot_Chr4_gn34959, Ot_Chr4_gn34960, Ot_Chr4_gn34961, Ot_Chr4_gn34963, Ot_Chr4_gn34972, Ot_Chr4_gn34978, Ot_Chr4_gn35002, Ot_Chr4_gn35379, Ot_Chr4_gn35380, Ot_Chr4_gn35388, Ot_Chr4_gn35404, Ot_Chr4_gn35405, Ot_Chr4_gn35442, Ot_Chr4_gn35492, Ot_Chr4_gn35574, Ot_Chr4_gn35815,
Ot_Chr5_g03015, Ot_Chr5_g03130, Ot_Chr5_g03320, Ot_Chr5_g04976, Ot_Chr5_g05122, Ot_Chr5_g05243, Ot_Chr5_g15208, Ot_Chr5_g15408, Ot_Chr5_gn35983, Ot_Chr5_gn36042, Ot_Chr5_gn36548, Ot_Chr6_g01425, Ot_Chr6_g02001, Ot_Chr6_g02028, Ot_Chr6_g12017, Ot_Chr6_g12137, Ot_Chr6_g22743, Ot_Chr6_g26285, Ot_Chr6_g26302, Ot_Chr6_gn36676, Ot_Chr6_gn36690, Ot_Chr6_gn36765, Ot_Chr6_gn36849, Ot_Chr6_gn36886, Ot_Chr6_gn36969,
Ot_Chr6_gn36979, Ot_Chr6_gn36983, Ot_Chr6_gn37209, Ot_Chr6_gn37211, Ot_Chr7_g10188, Ot_Chr7_g13482, Ot_Chr7_g16612, Ot_Chr7_g16771, Ot_Chr7_gn37544, Ot_Chr7_gn37757, Ot_Chr7_gn37802, Ot_Chr7_gn37808, Ot_Chr7_gn37905, Ot_Chr7_gn37908, Ot_Chr7_gn37909, Ot_Chr7_gn38117, Ot_Chr7_gn38382, Ot_Chr9_g02269, Ot_Chr9_g02312, Ot_Chr9_g02388, Ot_Chr9_g13828, Ot_Chr9_g13863, Ot_Chr9_g13934, Ot_Chr9_g14564, Ot_Chr9_g14719,
Ot_Chr9_g20376, Ot_Chr9_g20438, Ot_Chr9_gn39357, Ot_Chr9_gn39456, Ot_Chr9_gn39488, Ot_Chr9_gn39751, Ot_Chr9_gn39883, Ot_Chr9_gn39910, Ot_Un117_gn40008, Ot_Un83_gn41122, Ot_Un89_gn41141, Ot_Un89_gn41142, Ot_Un89_gn41143

Oxidoreductase acting on CH or CH2 group (1):
Ot_Chr2_gn32359

Oxidoreductase acting on iron-sulfur protein as donor (2):
Ot_Chr4_g07781 Ot_Chr7_g22537

Oxidoreductase acting on aldehyde or oxo group of donor (4):
Ot_Chr1_g02896, Ot_Chr2_g17548, Ot_Chr2_g10808, Ot_Chr6_g12243

Oxidoreductase acting on CH-CH group of donor (23):
Ot_Chr1_g02477, Ot_Chr1_g04563, Ot_Chr1_g19310, Ot_Chr1_g20915, Ot_Chr2_g10609, Ot_Chr2_g10610, Ot_Chr2_g17505, Ot_Chr2_g23418, Ot_Chr2_gn32530, Ot_Chr2_gn32640, Ot_Chr2_gn33010, Ot_Chr2_gn33266, Ot_Chr3_g06868, Ot_Chr3_g09785, Ot_Chr3_gn34063, Ot_Chr4_g21281, Ot_Chr5_gn35899, Ot_Chr6_g11959, Ot_Chr6_g20803, Ot_Chr7_g09509, Ot_Chr7_g09511, Ot_Chr9_g02333, Ot_Chr9_g02406

Oxidoreductase acting on CH-NH2 group of donor (2):
Ot_Chr1_g21048, Ot_Chr6_g22779

Oxidoreductase acting on NADH or NADPH (1):
Ot_Chr3_g07260

Oxidoreductase acting on sulfur group of donor (1):
Ot_Chr2_gn32591

MapMan bin: Enzyme classification > EC_1 oxidoreductases
Identifier: 50.1
Parent bin: Enzyme classification
Child terms with annotated genes: Enzyme classification > EC_1 oxidoreductases > EC_1.1 oxidoreductase acting on CH-OH group of donor (56); Enzyme classification > EC_1 oxidoreductases > EC_1.10 oxidoreductase acting on diphenol or related substance as donor (26); Enzyme classification > EC_1 oxidoreductases > EC_1.13 oxidoreductase acting on single donor with incorporation of molecular oxygen (oxygenase) (3); Enzyme classification > EC_1 oxidoreductases > EC_1.14 oxidoreductase acting on paired donor with incorporation or reduction of molecular oxygen (188); Enzyme classification > EC_1 oxidoreductases > EC_1.17 oxidoreductase acting on CH or CH2 group (1); Enzyme classification > EC_1 oxidoreductases > EC_1.18 oxidoreductase acting on iron-sulfur protein as donor (2); Enzyme classification > EC_1 oxidoreductases > EC_1.2 oxidoreductase acting on aldehyde or oxo group of donor (4); Enzyme classification > EC_1 oxidoreductases > EC_1.3 oxidoreductase acting on CH-CH group of donor (23); Enzyme classification > EC_1 oxidoreductases > EC_1.4 oxidoreductase acting on CH-NH2 group of donor (2); Enzyme classification > EC_1 oxidoreductases > EC_1.6 oxidoreductase acting on NADH or NADPH (1); Enzyme classification > EC_1 oxidoreductases > EC_1.8 oxidoreductase acting on sulfur group of donor (1)
